MapMan bin: Protein modification > glycosylation > O-linked glycosylation > hydroxyproline O-linked glycosylation
Species: Triticum turgidum
Database: MapMan bin assignment (PLAZA 5.0)
Identifier: 18.1.2.1
Parent bin: Protein modification > glycosylation > O-linked glycosylation
Child terms with annotated genes: Protein modification > glycosylation > O-linked glycosylation > hydroxyproline O-linked glycosylation > hydroxyproline-O-arabinosyltransferase (HPAT) (6); Protein modification > glycosylation > O-linked glycosylation > hydroxyproline O-linked glycosylation > hydroxyproline-O-galactosyltransferase (HPGT) (2); Protein modification > glycosylation > O-linked glycosylation > hydroxyproline O-linked glycosylation > arabinosyltransferase (XEG113) (2); Protein modification > glycosylation > O-linked glycosylation > hydroxyproline O-linked glycosylation > hydroxyproline-O-galactosyltransferase (GALT) (11)

Protein modification > glycosylation > O-linked glycosylation > hydroxyproline O-linked glycosylation > hydroxyproline-O-arabinosyltransferase (HPAT) (6):
TRITD1Av1G155830, TRITD1Bv1G142390, TRITD3Bv1G093530, TRITD7Bv1G016700, TRITD7Av1G042980, TRITD3Av1G091960

Protein modification > glycosylation > O-linked glycosylation > hydroxyproline O-linked glycosylation > hydroxyproline-O-galactosyltransferase (HPGT) (2):
TRITD7Av1G140400, TRITD7Bv1G104180

Protein modification > glycosylation > O-linked glycosylation > hydroxyproline O-linked glycosylation > arabinosyltransferase (XEG113) (2):
TRITD4Av1G119090, TRITD4Bv1G081380

Protein modification > glycosylation > O-linked glycosylation > hydroxyproline O-linked glycosylation > hydroxyproline-O-galactosyltransferase (GALT) (11):
TRITD5Av1G223700, TRITD1Av1G007710, TRITD7Bv1G118670, TRITD5Bv1G223100, TRITD5Bv1G016020, TRITD4Bv1G009090, TRITD5Av1G016710, TRITD5Av1G223280, TRITD7Av1G160530, TRITD4Av1G197810, TRITD1Bv1G010890
